Regulation of PLK1 Activity at G2/M Transition

Organism: Bos taurus
Source: Reactome R-BTA-2565942

Inferred computationally, by protein orthology, from the curated human pathway; names of forms and residue numbers follow that pathway's proteins.

Part of: G2/M Transition

References, PMID: 18477460, 18378770, 22365832, 13678582, 18615013, 18566290, 12207013

Steps in order:

1. AJUBA binds centrosome-associated AURKA
AJUBA + Centrosome:AURKA => Centrosome:AURKA:AJUBA
Takes place in: cytosol
Where:
  Centrosome:AURKA = complex of centrosome, AURKA
  centrosome = complex of TUBA4A, PAFAH1B1, SFI1, DYNC1H1, Ghost homologue of CEP290, CEP43, CKAP5, ACTR1A, PLK1, Ghost homologue of CNTRL, A0A3Q1LTC8, NDE1, YWHAG, CEP41, PPP2R1A, CEP78, PCNT, TUBG1, DYNLL1, CEP152, PLK4, CEP76, TUBA1A (LOC100141266), CCP110, CEP250, CEP63, A0A3Q1LT15, CSNK1D, PRKAR2B, NEK2, ALMS1, G3N3P2, CEP164, CEP131, CDK1, CETN2, NEDD1, A0A3Q1LPA7, YWHAE, CEP135, CSNK1E, DCTN1-2, ODF2, TUBB, MAPRE1, LOC100297905, CENPJ (CPAP), CLASP1, TUBB4A, CEP70, SSNA1, HAUS complex, CDK5RAP2, PRKACA, Ghost homologue of CEP192, SDCCAG8, PCM1, TUBB4B, DCTN2, HSP90AA1, DCTN3, Ghost homologue of DYNC1I2
  HAUS complex = complex of HAUS4, HAUS2, HAUS1, HAUS6, HAUS3, HAUS5, A0A3Q1MNB2, HAUS7
  Centrosome:AURKA:AJUBA = complex of AJUBA, Centrosome:AURKA
References, PMID: 13678582
Next: step 2

2. AJUBA facilitates AURKA autophosphorylation
Centrosome:AURKA:AJUBA + 2 ATP => 2 ADP + phospho-AJUBA + Centrosome:p-T288-AURKA
Takes place in: cytosol
Catalysed by: Centrosome:AURKA:AJUBA, protein serine/threonine kinase activity (active unit: AURKA) (EC 2.7.11.-)
Where:
  phospho-AJUBA: with O-phospho-L-serine
  Centrosome:p-T288-AURKA = complex of centrosome, p-T288-AURKA
  p-T288-AURKA: with O-phospho-L-threonine at 288
References, PMID: 13678582
Next: step 4

3. CCNB:CDK1 phosphorylates BORA
BORA + 9 ATP => 9 ADP + phospho-BORA {O-phospho-L-threonine at 15, O-phospho-L-serine at 27, O-phospho-L-serine at 41, O-phospho-L-threonine at 52, O-phospho-L-serine at 112, O-phospho-L-serine at 252, O-phospho-L-serine at 274, O-phospho-L-serine at 278, O-phospho-L-serine at 375}
Takes place in: cytosol
Catalysed by: CCNB1,CCNB2:p-T161-CDK1, cyclin-dependent protein serine/threonine kinase activity (EC 2.7.11.22)
Where:
  CCNB1,CCNB2:p-T161-CDK1 = any of CCNB1:p-T161-CDK1, CCNB2:p-T161-CDK1
  CCNB1:p-T161-CDK1 = complex of p-T161-CDK1, CCNB1
  p-T161-CDK1: with O-phospho-L-threonine at 161
  CCNB2:p-T161-CDK1 = complex of p-T161-CDK1, CCNB2
References, PMID: 33402344, 27068477, 33771996, 18521620, 29870721, 16890155, 28591578
Follows, from another pathway: CCNA:CDK1 complex translocates to the cytosol (in Cyclin A/B1/B2 associated events during G2/M transition); Dephosphorylation of cytoplasmic Cyclin B1/B2:phospho-Cdc2 (Thr 14, Tyr 15) complexes by CDC25B (in Cyclin A/B1/B2 associated events during G2/M transition)
Next: step 4

4. BORA binds PLK1 and AURKA
PLK1 + phospho-BORA {O-phospho-L-threonine at 15, O-phospho-L-serine at 27, O-phospho-L-serine at 41, O-phospho-L-threonine at 52, O-phospho-L-serine at 112, O-phospho-L-serine at 252, O-phospho-L-serine at 274, O-phospho-L-serine at 278, O-phospho-L-serine at 375} + Centrosome:p-T288-AURKA => Centrosome:p-T288-AURKA:p-S252-BORA:PLK1
Takes place in: cytosol
Where:
  Centrosome:p-T288-AURKA:p-S252-BORA:PLK1 = complex of p-S252-BORA:PLK1, Centrosome:p-T288-AURKA
  p-S252-BORA:PLK1 = complex of PLK1, phospho-BORA {O-phospho-L-threonine at 15, O-phospho-L-serine at 27, O-phospho-L-serine at 41, O-phospho-L-threonine at 52, O-phospho-L-serine at 112, O-phospho-L-serine at 252, O-phospho-L-serine at 274, O-phospho-L-serine at 278, O-phospho-L-serine at 375}
References, PMID: 18566290, 16890155
Follows, from another pathway: CCNA:CDK1 phosphorylates BORA (in Cyclin A/B1/B2 associated events during G2/M transition)
Next: step 5

5. AURKA phosphorylates PLK1
Centrosome:p-T288-AURKA:p-S252-BORA:PLK1 + ATP => p-7S,2T-BORA:p-T210-PLK1 + ADP + Centrosome:p-T288-AURKA
Takes place in: cytosol
Catalysed by: Centrosome:p-T288-AURKA:p-S252-BORA:PLK1, protein serine/threonine kinase activity (active unit: p-T288-AURKA) (EC 2.7.11.-)
Where:
  p-7S,2T-BORA:p-T210-PLK1 = complex of p-T210-PLK1, phospho-BORA {O-phospho-L-threonine at 15, O-phospho-L-serine at 27, O-phospho-L-serine at 41, O-phospho-L-threonine at 52, O-phospho-L-serine at 112, O-phospho-L-serine at 252, O-phospho-L-serine at 274, O-phospho-L-serine at 278, O-phospho-L-serine at 375}
  p-T210-PLK1: with O-phospho-L-threonine at 210
References, PMID: 18615013, 18566290, 12207013
Next: step 8, step 6

6. PLK1 phosphorylates BORA
p-7S,2T-BORA:p-T210-PLK1 + ATP => ADP + p-T210-PLK1 + phospho-BORA {O-phospho-L-threonine at 15, O-phospho-L-serine at 27, O-phospho-L-serine at 41, O-phospho-L-threonine at 52, O-phospho-L-serine at 112, O-phospho-L-serine at 252, O-phospho-L-serine at 274, O-phospho-L-serine at 278, O-phospho-L-serine at 375, O-phospho-L-serine at 497, O-phospho-L-threonine at 501}
Takes place in: cytosol
Catalysed by: p-7S,2T-BORA:p-T210-PLK1, protein serine/threonine kinase activity (active unit: p-T210-PLK1) (EC 2.7.11.-)
References, PMID: 18378770
Next: step 7
Leads on, in another pathway, to: PLK1 phosphorylates NUDC (in EML4 and NUDC in mitotic spindle formation); PLK1 phosphorylates NEK9 (in Activation of NIMA Kinases NEK9, NEK6, NEK7); Phosphorylation of cohesin by PLK1 at chromosomal arms (in Resolution of Sister Chromatid Cohesion); Phosphorylation of cohesin by PLK1 at centromeres (in Resolution of Sister Chromatid Cohesion)

7. Cytosolic PLK1 translocates to the nucleus
p-T210-PLK1 [cytosol] => p-T210-PLK1 [nucleoplasm]
References, PMID: 12364337
Next: step 10
Leads on, in another pathway, to: PLK1 binds FOXM1 (in Polo-like kinase mediated events); Inactivation of Myt1 kinase (in Polo-like kinase mediated events); Down Regulation of Emi1 through Phosphorylation of Emi1 (in Mitotic Metaphase/Anaphase Transition); Inactivation of Wee1 kinase (in Polo-like kinase mediated events); PLK1 binds phosphorylated condensin II complex (in Condensation of Prophase Chromosomes)

8. PLK1 phosphorylates OPTN
ATP [cytosol] + OPTN:RAB8A:GTP [Golgi membrane] => ADP [cytosol] + RAB8A:GTP [Golgi membrane] + phospho-OPTN {O-phospho-L-serine at 177} [cytosol]
Catalysed by: p-T210-PLK1 [cytosol], protein serine/threonine kinase activity (EC 2.7.11.-)
Where:
  OPTN:RAB8A:GTP = complex of RAB8A:GTP, OPTN
  RAB8A:GTP = complex of RAB8A, GTP
References, PMID: 22365832
Next: step 9

9. Phosphorylated OPTN translocates to the nucleus
phospho-OPTN {O-phospho-L-serine at 177} [cytosol] => phospho-OPTN {O-phospho-L-serine at 177} [nucleoplasm]
References, PMID: 22365832
Next: step 10

10. Myosin phosphatase dephosphorylates PLK1
H2O + p-T210-PLK1 => PLK1 + Pi
Takes place in: nucleoplasm
Catalysed by: Phosphorylated Myosin Phosphatase, protein serine/threonine phosphatase activity (EC 3.1.3.16)
Activators (+): phospho-OPTN {O-phospho-L-serine at 177}
Where:
  Phosphorylated Myosin Phosphatase = complex of PPP1CB, p-S473-PPP1R12A homologue E1BC59, PPP1R12B-4
  p-S473-PPP1R12A homologue E1BC59: with O-phospho-L-serine at 473
References, PMID: 18477460, 22365832, 22641346

Genes (75): A0A3Q1LLA1, A0A3Q1LPA7, A0A3Q1LT15, A0A3Q1LTC8, A0A3Q1MNB2, ACTR1A, AJUBA, ALMS1, AURKA, BORA, CCNB1, CCNB2, CCP110, CDK1, CDK5RAP2, CEP131, CEP135, CEP152, CEP164, CEP250, CEP41, CEP43, CEP63, CEP70, CEP76, CEP78, CETN2, CKAP5, CLASP1, CPAP, CSNK1D, CSNK1E, DCTN1, DCTN2, DCTN3, DYNC1H1, DYNLL1, E1BC59, G3N3P2, HAUS1, HAUS2, HAUS3, HAUS4, HAUS5, HAUS6, HAUS7, HSP90AA1, LOC100141266, LOC100297905, MAPRE1, NDE1, NEDD1, NEK2, ODF2, OPTN, PAFAH1B1, PCM1, PCNT, PLK1, PLK4, PPP1CB, PPP2R1A, PRKACA, PRKAR2B, RAB8A, SDCCAG8, SFI1, SSNA1, TUBA4A, TUBB, TUBB4A, TUBB4B, TUBG1, YWHAE, YWHAG